Lipoate biosynthesis in Musicola paradisiaca Ech703

Genome GCF_000023545.1 (Gammaproteobacteria); 3 of 3 orthologous groups present.

- LipA, Lipoate synthase (COG0320; EC 2.8.1.8): DD703_RS05435 (WP_012764708.1, 321 aa)
  [[Fe-S] cluster scaffold protein carrying a second [4Fe-4S](2+) cluster] + N(6)-octanoyl-L-lysyl-[protein] + 2 oxidized [2Fe-2S]-[ferredoxin] + 2 S-adenosyl-L-methionine + 4 H(+) = [[Fe-S] cluster scaffold protein] + N(6)-[(R)-dihydrolipoyl]-L-lysyl-[protein] + 4 Fe(3+) + 2 hydrogen sulfide + 2 5'-deoxyadenosine + 2 L-methionine + 2 reduced [2Fe-2S]-[ferredoxin]
- LipB, Lipoate-protein ligase B (COG0321; EC 2.3.1.181): DD703_RS05440 (WP_012764709.1, 229 aa)
  octanoyl-[ACP] + L-lysyl-[protein] = N(6)-octanoyl-L-lysyl-[protein] + holo-[ACP] + H(+)
- LplA, Lipoate-protein ligase A (COG0095; EC 6.3.1.20): DD703_RS08130 (WP_012765243.1, 338 aa)
  L-lysyl-[lipoyl-carrier protein] + (R)-lipoate + ATP = N(6)-[(R)-lipoyl]-L-lysyl-[lipoyl-carrier protein] + AMP + diphosphate + H(+)
